MapMan bin: Protein biosynthesis > translation initiation > eIF2A-eIF5B initiator tRNA carrier complex > component eIF2A
Species: Coffea canephora
Database: MapMan bin assignment (PLAZA 5.0)
Identifier: 17.4.3.1
Parent bin: Protein biosynthesis > translation initiation > eIF2A-eIF5B initiator tRNA carrier complex

Genes assigned to this bin (1):
- Cc03_g14040
